(R)-pantothenate biosynthesis in Cryptococcus bacillisporus

Class: Cofactor biosynthesis. Proteins placed by automatic annotation (unreviewed entries).

Sub-pathway: (R)-pantothenate from (R)-pantoate and beta-alanine
Step 1 of 1: pantoate--beta-alanine ligase (AMP-forming) (EC 6.3.2.1). Genes: Q6TGJ7
  (R)-pantoate + beta-alanine + ATP = (R)-pantothenate + AMP + diphosphate + H(+) [RHEA:10912]
